DNA replication in Anaerostipes rhamnosivorans

Class: Genetic information processing. Proteins placed by automatic annotation (unreviewed entries).

Member: ribonucleoside-diphosphate reductase (EC 1.17.4.1). Genes: AR1Y2_3314 (A0A4P8IFY0), AR1Y2_3313 (A0A4P8IIP7)
  a 2'-deoxyribonucleoside 5'-diphosphate + [thioredoxin]-disulfide + H2O = a ribonucleoside 5'-diphosphate + [thioredoxin]-dithiol [RHEA:23252]
